D-ribose degradation in Plesiomonas shigelloides 302-73

Class: Carbohydrate metabolism. Proteins placed by automatic annotation (unreviewed entries).

Sub-pathway: D-ribose 5-phosphate from beta-D-ribopyranose
Step 1 of 2: D-ribose pyranase (EC 5.4.99.62). Genes: rbsD (PLESHI_06614, R8AS14)
  beta-D-ribopyranose = beta-D-ribofuranose [RHEA:25432]
